Guanine degradation in Piaya cayana

Class: Purine metabolism. Proteins placed by automatic annotation (unreviewed entries).

Sub-pathway: xanthine from guanine
Step 1 of 1: guanine deaminase (EC 3.5.4.3). Genes: Gda (PIACAY_R11059, A0A850WIW7)
  guanine + H2O + H(+) = xanthine + NH4(+) [RHEA:14665]
